Predicted complex TCB1-TCB3-YGR026W
Organism: Saccharomyces cerevisiae S288C
Complex Portal accession: CPX-27415

Components:
YGR026W (Uncharacterized membrane protein YGR026W, UniProt P53217)
TCB3 (Tricalbin-3, UniProt Q03640)
TCB1 (Tricalbin-1, UniProt Q12466)

Evidence: machine learning method evidence used in automatic assertion (ECO:0008004)